MapMan bin: Coenzyme metabolism > molybdenum cofactor biosynthesis > modification
Species: Aegilops tauschii
Database: MapMan bin assignment (PLAZA 5.0)
Identifier: 7.1.4
Parent bin: Coenzyme metabolism > molybdenum cofactor biosynthesis
Child terms with annotated genes: Coenzyme metabolism > molybdenum cofactor biosynthesis > modification > molybdopterin sulfurase (ABA3) (1)

Coenzyme metabolism > molybdenum cofactor biosynthesis > modification > molybdopterin sulfurase (ABA3) (1):
AET7Gv21156800
